MapMan bin: Cell cycle organisation
Species: Schrenkiella parvula
Database: MapMan bin assignment (PLAZA 5.0)
Identifier: 13
Child terms with annotated genes: Cell cycle organisation > cell cycle control (110); Cell cycle organisation > DNA replication (91); Cell cycle organisation > mitosis and meiosis (154); Cell cycle organisation > cytokinesis (105); Cell cycle organisation > organellar DNA replication (28); Cell cycle organisation > organelle division (38); Cell cycle organisation > germline development (20)

Cell cycle organisation > cell cycle control (110):
- Sp1g01960
- Sp1g06230
- Sp1g06660
- Sp1g06830
- Sp1g13190
- Sp1g13940
- Sp1g14520
- Sp1g16070
- Sp1g18300
- Sp1g18640
- Sp1g23300
- Sp1g23850
- Sp1g30170
- Sp1g33390
- Sp1g34340
- Sp1g34350
- Sp1g34840
- Sp1g36490
- Sp1g38020
- Sp2g03960
- Sp2g10000
- Sp2g13330
- Sp2g16760
- Sp2g19010
- Sp2g19020
- Sp2g19210
- Sp2g20770
- Sp2g20780
- Sp2g21840
- Sp2g22130
- Sp2g24860
- Sp2g26460
- Sp2g26700
- Sp2g28050
- Sp2g28500
- Sp2g29410
- Sp3g00740
- Sp3g04190
- Sp3g04240
- Sp3g08220
- Sp3g08800
- Sp3g09760
- Sp3g10500
- Sp3g14520
- Sp3g17220
- Sp3g18930
- Sp3g19450
- Sp3g19840
- Sp3g22550
- Sp3g30950
- Sp3g33400
- Sp4g01510
- Sp4g02380
- Sp4g02420
- Sp4g07260
- Sp4g08740
- Sp4g10790
- Sp4g11120
- Sp4g11680
- Sp4g15050
- Sp4g18270
- Sp4g19970
- Sp4g20960
- Sp4g26810
- Sp4g27140
- Sp5g00420
- Sp5g02670
- Sp5g07800
- Sp5g08220
- Sp5g11590
- Sp5g12040
- Sp5g13260
- Sp5g13470
- Sp5g13880
- Sp5g21710
- Sp5g22600
- Sp5g25340
- Sp5g25740
- Sp5g28870
- Sp5g31450
- Sp5g31700
- Sp5g32540
- Sp5g35440
- Sp5g35730
- Sp6g03310
- Sp6g23010
- Sp6g29080
- Sp6g32270
- Sp6g33010
- Sp6g33160
- Sp6g35420
- Sp6g36740
- Sp6g39330
- Sp6g40040
- Sp6g40230
- Sp6g40330
- Sp7g01460
- Sp7g08770
- Sp7g18140
- Sp7g18170
- Sp7g26920
- Sp7g26940
- Sp7g31800
- Sp7g31910
- Sp7g33390
- Sp7g35170
- Sp7g35280
- Sp7g37440
- SpUn0020_0020
- SpUn0027_0030

Cell cycle organisation > DNA replication (91):
Sp4g10260, Sp5g24800, Sp3g10660, Sp7g26900, Sp4g12300, Sp4g04110, Sp2g06650, SpUn0288_0010, Sp3g16780, Sp7g18670, Sp1g15600, SpUn0074_0010, Sp4g21740, Sp6g27470, Sp2g19380, Sp2g10350, Sp4g08180, Sp7g15440, Sp1g06120, Sp5g00980, Sp4g22380, Sp5g07740, Sp5g32630, Sp4g13750, Sp1g05620,
Sp5g27710, Sp5g09660, Sp5g22630, Sp4g19910, Sp5g22260, Sp3g07990, Sp1g06770, Sp7g00230, Sp2g21320, Sp2g20910, Sp7g24680, Sp7g08980, Sp6g01940, Sp1g06270, Sp1g21940, Sp6g23180, Sp5g15110, Sp1g06890, Sp2g24310, Sp6g27270, Sp4g19310, Sp5g35610, Sp3g01980, Sp6g20000, Sp6g30200,
SpUn0061_0030, Sp6g08970, Sp3g24710, Sp4g03490, Sp1g05880, Sp6g36540, Sp6g03640, Sp5g05460, Sp2g01430, Sp6g17220, Sp4g22880, Sp3g10700, Sp1g08440, Sp2g18670, Sp2g12590, Sp1g07480, Sp7g17830, Sp5g33730, Sp6g07920, Sp1g33770, Sp6g21110, Sp3g25380, Sp6g17230, Sp6g04850, Sp6g34920,
Sp3g22680, Sp7g31680, Sp3g27310, Sp2g11130, Sp2g29580, Sp5g08590, Sp3g29720, Sp6g02000, Sp6g39760, Sp4g24330, Sp2g27020, Sp3g18800, Sp2g09450, Sp1g19230, Sp4g12400, Sp4g00170

Cell cycle organisation > mitosis and meiosis (154):
Sp3g18090, SpUn0031_0020, Sp2g09090, Sp5g24450, Sp2g24310, Sp5g22360, Sp2g04270, Sp3g01710, Sp6g11340, Sp4g16180, Sp1g11840, Sp6g13540, Sp5g32780, Sp3g14920, Sp4g13300, Sp1g05380, Sp3g31700, Sp1g37330, Sp1g29580, Sp4g03490, Sp3g33890, Sp6g34920, Sp2g15200, Sp1g09750, Sp4g27300,
Sp3g18490, Sp7g29260, Sp5g13520, Sp3g12450, Sp1g35330, Sp5g16280, Sp1g35310, Sp7g01090, Sp5g19220, Sp6g08080, Sp2g22750, Sp1g30300, Sp1g03490, Sp7g14340, Sp2g17560, Sp5g07780, Sp7g33300, Sp4g28980, Sp5g13810, Sp1g00920, Sp2g03490, Sp5g14420, Sp5g34950, Sp5g13150, Sp2g26990,
Sp1g07040, Sp7g01960, Sp5g32750, Sp5g09660, Sp7g20980, Sp2g03660, Sp5g33790, Sp1g13970, Sp4g14920, Sp2g16250, Sp5g32890, Sp1g09640, Sp6g37340, Sp4g21440, Sp1g40020, Sp5g10170, Sp5g13890, Sp4g27520, Sp6g16300, Sp1g11350, Sp5g33310, Sp6g17700, Sp3g33320, Sp6g30160, Sp6g31280,
Sp6g27890, Sp6g13520, Sp1g36790, Sp3g07270, Sp7g05130, Sp7g22690, Sp6g34850, Sp7g19640, Sp5g28970, Sp4g09970, Sp7g21060, Sp2g23590, Sp3g17630, Sp7g27670, Sp2g00700, Sp6g38420, Sp6g19160, Sp7g36260, Sp1g05780, Sp5g07820, Sp7g17210, Sp6g37310, Sp2g16840, Sp5g22460, Sp5g10940,
Sp3g14690, Sp3g24710, Sp1g00620, Sp7g06840, Sp7g29700, Sp1g02640, Sp6g05570, Sp2g18750, Sp4g29900, Sp7g14300, Sp5g22320, Sp7g15440, Sp5g05520, Sp3g14410, Sp7g04480, Sp4g01220, Sp6g14550, Sp1g02200, Sp2g10350, Sp2g26630, Sp3g20580, Sp1g09410, Sp7g04740, Sp5g03590, Sp1g14250,
Sp6g13100, Sp1g00420, Sp5g33820, Sp2g12400, Sp4g00940, Sp1g05350, Sp6g37360, Sp7g18990, Sp3g08710, Sp5g04860, Sp4g24440, Sp7g27097, Sp7g17830, Sp2g09170, Sp6g28560, Sp6g39990, Sp4g15900, Sp2g25590, Sp2g00090, Sp3g01980, Sp6g04870, Sp2g03510, Sp2g13240, Sp7g31010, Sp7g27093,
Sp4g14350, Sp3g15000, Sp6g40890, Sp5g21230

Cell cycle organisation > cytokinesis (105):
- Sp2g03270
- Sp7g28960
- Sp4g15000
- Sp3g17150
- Sp2g04740
- Sp3g33430
- Sp3g17520
- Sp1g07220
- Sp7g00050
- Sp5g07430
- Sp1g11830
- Sp1g00290
- Sp5g07420
- Sp5g17250
- Sp1g22720
- Sp6g16630
- Sp1g41700
- Sp4g28130
- Sp4g17870
- Sp5g35460
- Sp2g05360
- Sp7g00440
- Sp5g29370
- Sp1g09070
- Sp1g07610
- Sp1g21660
- Sp2g29390
- Sp1g10960
- Sp6g34550
- Sp7g32790
- Sp6g25640
- Sp2g15040
- Sp4g24630
- Sp6g05380
- Sp4g25860
- Sp7g25130
- Sp4g03330
- Sp5g01850
- Sp3g28530
- Sp7g30600
- Sp4g17410
- Sp3g04200
- Sp5g23250
- Sp3g12090
- Sp6g00890
- Sp7g14140
- Sp1g03590
- Sp3g16380
- Sp6g17160
- Sp6g25750
- Sp1g06560
- Sp5g03020
- Sp3g15530
- Sp6g18360
- Sp6g03800
- Sp7g24080
- Sp3g01250
- Sp4g02610
- Sp5g07130
- Sp5g14240
- Sp5g16030
- SpUn0004_0010
- Sp5g15850
- Sp5g08270
- Sp7g21560
- Sp5g04370
- Sp7g13800
- Sp2g09980
- Sp5g34190
- Sp1g14690
- Sp4g15440
- Sp1g16590
- Sp4g16960
- Sp2g12690
- Sp1g16330
- Sp7g24740
- Sp1g37070
- Sp6g06110
- Sp6g05520
- Sp7g20940
- Sp4g05720
- Sp1g03580
- Sp1g09830
- Sp2g00620
- Sp3g08530
- Sp6g13840
- Sp5g27930
- Sp7g19350
- Sp6g06220
- Sp3g04970
- Sp5g18550
- Sp6g00790
- Sp7g27620
- Sp1g13270
- Sp5g01610
- Sp7g12360
- Sp5g01950
- Sp3g09240
- Sp4g01560
- Sp2g25680
- Sp4g26680
- Sp3g08090
- Sp4g28230
- Sp6g28510
- Sp2g23730

Cell cycle organisation > organellar DNA replication (28):
- Sp1g12780
- Sp1g26580
- Sp1g26870
- Sp1g29600
- Sp1g34710
- Sp1g37600
- Sp2g09630
- Sp2g12880
- Sp2g13850
- Sp2g18370
- Sp3g08420
- Sp3g08540
- Sp3g09010
- Sp3g11440
- Sp3g16660
- Sp3g18540
- Sp3g22130
- Sp3g32870
- Sp4g08630
- Sp5g10250
- Sp5g26460
- Sp5g26480
- Sp5g34100
- Sp6g06390
- Sp6g12440
- Sp6g38620
- Sp7g18470
- Sp7g29090

Cell cycle organisation > organelle division (38):
- Sp5g05470
- Sp4g18480
- Sp5g04020
- Sp5g14450
- Sp6g22890
- Sp6g36700
- Sp4g05360
- Sp6g15430
- Sp5g28930
- SpUn0014_0040
- Sp4g27790
- Sp4g00470
- Sp5g09580
- Sp1g05290
- Sp1g18530
- Sp3g27480
- Sp3g17760
- Sp1g34750
- Sp2g00970
- Sp4g24990
- Sp7g31380
- SpUn0092_0030
- Sp1g02185
- Sp3g17250
- Sp2g06890
- Sp5g30140
- Sp5g02290
- SpUn0090_0020
- Sp6g31250
- Sp7g09800
- Sp2g23290
- Sp3g01440
- Sp6g17200
- Sp5g24440
- Sp3g29340
- Sp3g06360
- Sp7g15790
- Sp1g00460

Cell cycle organisation > germline development (20):
Sp2g00190 Sp2g19500 Sp2g25470 Sp2g27790 Sp3g30500 Sp4g00900 Sp4g00910 Sp4g20510 Sp5g02770 Sp5g20230 Sp5g31900 Sp6g05730 Sp6g17370 Sp6g23190 Sp6g33700 Sp6g40740 Sp7g02360 Sp7g12080 Sp7g33060 Sp7g36540
